DTTP biosynthesis in Pseudidiomarina woesei

Class: Pyrimidine metabolism. Proteins placed by automatic annotation (unreviewed entries).

Member: thymidylate synthase (EC 2.1.1.45). Genes: thyA (Ga0061064_1553, A0A0K6H743)
  dUMP + (6R)-5,10-methylene-5,6,7,8-tetrahydrofolate = 7,8-dihydrofolate + dTMP [RHEA:12104]
